Organism: Setaria italica
Source: SetariaCyc table of 20230103 (computationally predicted pathway/genome database)

Reactions in order:
1. 2 (2E,6E)-farnesyl diphosphate + NAD(P)H + H+ <=> squalene + 2 diphosphate + NAD(P)+ (EC 2.5.1.21)
   enzyme: squalene synthase, encoded by Seita.9G047500
2. squalene + dioxygen + a reduced [NADPH-hemoprotein reductase] => (3S)-2,3-epoxy-2,3-dihydrosqualene + H2O + an oxidized [NADPH-hemoprotein reductase] (EC 1.14.14.17)
   enzyme: squalene,NADPH:oxygen oxidoreductase (2,3-epoxidizing), encoded by Seita.9G482100
3. (3S)-2,3-epoxy-2,3-dihydrosqualene => cycloartenol (EC 5.4.99.8)
   enzyme: cycloartenol synthase, encoded by Seita.1G091700, Seita.6G022900, Seita.7G138400, Seita.2G154600, Seita.2G064800
4. S-adenosyl-L-methionine + cycloartenol => H+ + S-adenosyl-L-homocysteine + 24-methylenecycloartanol (EC 2.1.1.41)
   no enzyme is linked to this step in the database
5. 24-methylenecycloartanol + NADH + dioxygen + H+ => 4α-hydroxymethyl,4β,14α-dimethyl-9β,19-cyclo-5α-ergost-24(24^1)-en-3β-ol + NAD+ + H2O (EC 1.14.13)
   no enzyme is linked to this step in the database
6. 4α-hydroxymethyl,4β,14α-dimethyl-9β,19-cyclo-5α-ergost-24(24^1)-en-3β-ol + NADH + dioxygen + H+ => 4α-formyl,4β,14α-dimethyl-9β,19-cyclo-5α-ergost-24(24^1)-en-3β-ol + NAD+ + 2 H2O (EC 1.14.13)
   no enzyme is linked to this step in the database
7. 4α-formyl,4β,14α-dimethyl-9β,19-cyclo-5α-ergost-24(24^1)-en-3β-ol + NADH + dioxygen => 4α-carboxy-4β,14α-dimethyl-9β,19-cyclo-5α-ergost-24(24^1)-en-3β-ol + NAD+ + H2O (EC 1.14.13)
   no enzyme is linked to this step in the database
8. 4α-carboxy-4β,14α-dimethyl-9β,19-cyclo-5α-ergost-24(24^1)-en-3β-ol + NAD+ => cycloeucalenone + NADH + CO2 (EC 1.1.1.eh)
   enzyme: enzyme, encoded by Seita.2G274300, Seita.1G295800, Seita.9G370200, Seita.9G370600, Seita.9G370700, Seita.9G370400, Seita.9G370500
9. cycloeucalenone + NADPH + H+ => cycloeucalenol + NADP+ (EC 1.1.1.270)
   no enzyme is linked to this step in the database
10. cycloeucalenol => obtusifoliol (EC 5.5.1.9)
   enzyme: cycloeucalenol isomerase, encoded by Seita.3G051100
11. obtusifoliol + 3 dioxygen + 3 reduced [NADPH-hemoprotein reductase] => 4α-methyl-5α-ergosta-8,14,24(28)-trien-3β-ol + formate + 4 H2O + 3 oxidized [NADPH-hemoprotein reductase] + H+ (EC 1.14.14.154)
   no enzyme is linked to this step in the database
12. 4α-methyl-5α-ergosta-8,14,24(28)-trien-3β-ol + NADPH + H+ => 4α-methyl-5α-ergosta-8,24-dien-3β-ol + NADP+ (EC 1.3.1.70)
   no enzyme is linked to this step in the database
13. 4α-methyl-5α-ergosta-8,24-dien-3β-ol => 24-methylenelophenol (EC 5.3.3.5)
   enzyme: 4α-methyl-5α-ergosta-8,24-dien-3β-ol isomerase, encoded by Seita.5G068400, Seita.5G068300, Seita.5G067600
14. S-adenosyl-L-methionine + 24-methylenelophenol => H+ + 24-ethylidenelophenol + S-adenosyl-L-homocysteine (EC 2.1.1.143)
   enzyme: sterol 24C methyltransferase, encoded by Seita.6G142600
15. 24-ethylidenelophenol + NADH + dioxygen + H+ => 4α-hydroxymethyl-stigmasta-7,24(24^1)-dien-3β-ol + NAD+ + H2O (EC 1.14.13)
   no enzyme is linked to this step in the database
16. 4α-hydroxymethyl-stigmasta-7,24(24^1)-dien-3β-ol + NADH + dioxygen + H+ => 4α-formyl-stigmasta-7,24(24^1)-dien-3β-ol + NAD+ + 2 H2O (EC 1.14.13)
   no enzyme is linked to this step in the database
17. 4α-formyl-stigmasta-7,24(24^1)-dien-3β-ol + NADH + dioxygen => 4α-carboxy-stigmasta-7,24(24^1)-dien-3β-ol + NAD+ + H2O (EC 1.14.13)
   no enzyme is linked to this step in the database
18. 4α-carboxy-stigmasta-7,24(24^1)-dien-3β-ol + NAD+ => avenastenone + NADH + CO2 (EC 1.1.1.eh)
   enzyme: enzyme, encoded by Seita.2G274300, Seita.1G295800, Seita.9G370200, Seita.9G370600, Seita.9G370700, Seita.9G370400, Seita.9G370500
19. avenastenone + NADPH + H+ => avenasterol + NADP+ (EC 1.1.1.270)
   no enzyme is linked to this step in the database
20. avenasterol + 2 ferrocytochrome b5 + dioxygen + 2 H+ => 5-dehydroavenasterol + 2 ferricytochrome b5 + 2 H2O (EC 1.14.19.20)
   enzyme: Delta(7)-sterol 5(6)-desaturase, encoded by Seita.5G091700
21. 5-dehydroavenasterol + NADPH + H+ => isofucosterol + NADP+ (EC 1.3.1.21)
   no enzyme is linked to this step in the database
22. isofucosterol => Δ24-25-sitosterol
   no enzyme is linked to this step in the database
23. Δ24-25-sitosterol + H+ + NADPH => sitosterol + NADP+
   no enzyme is linked to this step in the database
24. sitosterol + a reduced [NADPH-hemoprotein reductase] + dioxygen => stigmasterol + an oxidized [NADPH-hemoprotein reductase] + 2 H2O (EC 1.14.19.41)
   no enzyme is linked to this step in the database
25. 24-methylenelophenol + dioxygen + NADH + H+ => 4α-hydroxymethyl-ergosta-7,24(24^1)-dien-3β-ol + NAD+ + H2O (EC 1.14.13)
   no enzyme is linked to this step in the database
   follows step 13
26. 4α-hydroxymethyl-ergosta-7,24(24^1)-dien-3β-ol + dioxygen + NADH + H+ => 4α-formyl-ergosta-7,24(24^1)-dien-3β-ol + NAD+ + 2 H2O (EC 1.14.13)
   no enzyme is linked to this step in the database
27. 4α-formyl-ergosta-7,24(24^1)-dien-3β-ol + dioxygen + NADH => 4α-carboxy-ergosta-7,24(24^1)-dien-3β-ol + NAD+ + H2O (EC 1.14.13)
   no enzyme is linked to this step in the database
28. 4α-carboxy-ergosta-7,24(24^1)-dien-3β-ol + NAD+ => episterone + NADH + CO2 (EC 1.1.1.eh)
   enzyme: enzyme, encoded by Seita.2G274300, Seita.1G295800, Seita.9G370200, Seita.9G370600, Seita.9G370700, Seita.9G370400, Seita.9G370500
29. episterone + NADPH + H+ => episterol + NADP+ (EC 1.1.1)
   no enzyme is linked to this step in the database
30. episterol + dioxygen + 2 ferrocytochrome b5 + 2 H+ => ergosta-5,7,24(28)-trien-3β-ol + 2 H2O + 2 ferricytochrome b5 (EC 1.14.19.20)
   enzyme: epi-sterol-desaturase, encoded by Seita.5G091700
31. ergosta-5,7,24(28)-trien-3β-ol + NADPH + H+ => 24-methylenecholesterol + NADP+ (EC 1.3.1.21)
   no enzyme is linked to this step in the database
32. 24-methylenecholesterol => 24-methyldesmosterol
   no enzyme is linked to this step in the database
33. 24-methyldesmosterol + a reduced two electron carrier => 24-epi-campesterol + an oxidized electron carrier (EC 1.3)
   no enzyme is linked to this step in the database
34. 24-epi-campesterol + NADPH + H+ + dioxygen => brassicasterol + NADP+ + 2 H2O (EC 1.14.19.41)
   no enzyme is linked to this step in the database
35. H+ + 24-methyldesmosterol + NADPH => campesterol + NADP+ (EC 1.3)
   no enzyme is linked to this step in the database
   follows step 32
36. campesterol + NADP+ => H+ + crinosterol + NADPH (EC 1.3.1)
   no enzyme is linked to this step in the database

Genes (20): Seita.9G047500, Seita.9G482100, Seita.1G091700, Seita.6G022900, Seita.7G138400, Seita.2G154600, Seita.2G064800, Seita.2G274300, Seita.1G295800, Seita.9G370200, Seita.9G370600, Seita.9G370700, Seita.9G370400, Seita.9G370500, Seita.3G051100, Seita.5G068400, Seita.5G068300, Seita.5G067600, Seita.6G142600, Seita.5G091700

Pathway name: phytosterol biosynthesis (plants)

Identifier: PWY-2541
Pathway class: Triterpenoid Biosynthesis; Sterol Biosynthesis
Sub-pathways: epoxysqualene biosynthesis
Linked pathways: (2E,6E)-farnesyl diphosphate -> trans, trans-farnesyl diphosphate biosynthesis; campesterol -> brassinosteroid biosynthesis II -> brassinosteroid biosynthesis I
Evidence in the reference record: experimental
References: PMID 15377227, 9927639, 15078327, 10356290, 12215500, 11319028, 12100483

Summary (from the reference record of this pathway):
General Background Sterols are isoprenoid-derived molecules that have essential functions in eukaryotes in general, and in higher plants in particular. In vertebrates cholesterol is by far the major sterol, whereas a mixture of various sterols is present in higher plants: sitosterol (usually predominant), stigmasterol, campesterol, isofucosterol, brassicasterol and cholesterol. Sterols are present in three forms: free sterols (the major form with a free 3β-hydroxyl), steryl esters and steryl glucosides. Free sterols are integral components of the membrane lipid bilayer and thus interact with some molecular species of phosphoglycero(sphingo) lipids. The extent of this interaction plays a functional role in the regulation of membrane fluidity and permeability. Sterols have also been shown to play important roles in embryonic development of vertebrates and the formation of membrane microdomains (rafts), which may constitute signaling centers for multiple pathways [PMID 11278759]. Finally, sterols are precursors of compounds with a high physiological activity such as brassinosteroids, an important class of plant hormones involved in growth and development [PMID 8602526], ecdysteroids in invertebrates [PMID 7791536] and plants, and antheridiol and oogoniols, sexual pheromones of aquatic fungi belonging to the saprolegniale class [PMID 1913877]. In plants: The sterol biosynthesis pathway is essentially linear until reaching 24-methylene lophenol, with a bifurcation downstream of this compound that results in two main pathways leading to 24-methyl- and 24-ethyl-sterols. The simplicity of this pathway is essentially due to i) the relatively high substrate specificity of most enzymes from the postsqualene segment of the biosynthetic chain and ii) to the channeling of substrates/products through microdomains of the endoplasmic reticulum [PMID 15377227]. A number of minor sterols have been detected suggesting that in addition to the main sterol biosynthesis pathway depicted here a number of side pathways exist. Those compounds remain largely undetected until sterol biosynthesis inhibitors are used or genes encoding various enzymes of the biosynthesis pathways are mutated. Our knowledge of the sterol biosynthesis pathway in plants results largely from the study of Arabidopsis thaliana mutants and through detecting the accumulated intermediates and/or functional complementation of the mutant phenotypes with wild type genes. Key Notes on the Enzymes: i) Of the many enzymes involved in the sterol biosynthesis pathway, very few have been purified to homogeneity. Nonetheless many genes encoding those proteins have been cloned in Arabidopsis and have been expressed in heterologous systems where the substrate specificity of the corresponding enzymes has been assessed (see individual comments on particular enzymes). ii) One of the major rate-limiting steps of this pathway is the C-24 methylation of cycloartenol catalyzed by sterol methyltransferases 1 (SMT1). iii) The obtusifoliol 14α-demethylase OBT14DM (CYP51) from Zea mays (corn) has been described as a major potential herbicide target.
